Organism: Aquibium oceanicum. Proteins placed by automatic annotation (unreviewed entries).

Member: molybdopterin synthase (EC 2.8.1.12). Genes: BSQ44_10760 (A0A1L3SQX4)
  2 [molybdopterin-synthase sulfur-carrier protein]-C-terminal-Gly-aminoethanethioate + cyclic pyranopterin phosphate + H2O = molybdopterin + 2 [molybdopterin-synthase sulfur-carrier protein]-C-terminal Gly-Gly + 2 H(+) [RHEA:26333]
Member: molybdopterin molybdotransferase (EC 2.10.1.1). Genes: BSQ44_13835 (A0A1L3SSC2)
  adenylyl-molybdopterin + molybdate = Mo-molybdopterin + AMP + H(+) [RHEA:35047]
Member: GTP 3',8-cyclase (EC 4.1.99.22). Genes: moaA (BSQ44_12305, A0A1L3SYW2)
  GTP + AH2 + S-adenosyl-L-methionine = (8S)-3',8-cyclo-7,8-dihydroguanosine 5'-triphosphate + 5'-deoxyadenosine + L-methionine + A + H(+) [RHEA:49576]
Member: cyclic pyranopterin monophosphate synthase (EC 4.6.1.17). Genes: moaC (BSQ44_13840, A0A1L3SSG4)
  (8S)-3',8-cyclo-7,8-dihydroguanosine 5'-triphosphate = cyclic pyranopterin phosphate + diphosphate [RHEA:49580]
Other members. Genes: BSQ44_07155 (A0A1L3SYF0)

Pathway: molybdopterin biosynthesis (cofactor biosynthesis) in Aquibium oceanicum.
